# Cell cycle - Caulobacter - Erythrobacter neustonensis
KEGG pathway pns04112
Organism: Erythrobacter neustonensis (Prokaryotes > Bacteria > Alphaproteobacteria > Erythrobacter)
Projected from a reference pathway through KEGG orthologs, so not all of it need apply to this organism.
Class: Cellular Processes > Cell growth and death

Interactions and regulation (reference wiring, genes placed by orthology):
A9D12_02445 [dnaA] induces expression of A9D12_02645 [dnaB].
A9D12_10465 [lon] inhibits A9D12_09405 [ccrM].
The complex of clpP + A9D12_01870 [clpX] inhibits A9D12_03920 [ctrA].
The complex of clpP + A9D12_01870 [clpX] inhibits A9D12_13520 [cpdR].
A9D12_03920 [ctrA] induces expression of A9D12_03695 [divK], A9D12_08925 [ftsQ], A9D12_08935 [ftsZ], A9D12_08930 [ftsA], A9D12_08900 [ftsW], A9D12_08905 [murG], A9D12_09405 [ccrM] and A9D12_10995 [flp] group (A9D12_10995 [flp], A9D12_11000 [flp], A9D12_11005 [flp], A9D12_11010 [flp]).
A9D12_03695 [divK] inhibits A9D12_13560 [cckA].
A9D12_13560 [cckA] activates A9D12_01810 [chpT] by phosphorylation.
A9D12_01810 [chpT] activates A9D12_03920 [ctrA] by phosphorylation.
A9D12_01810 [chpT] inhibits A9D12_13520 [cpdR] by phosphorylation.

Genes:
A9D12_10465: endopeptidase La [K01338; EC 3.4.21.53]
clpP (A9D12_01875): ATP-dependent Clp protease proteolytic subunit [K01358; EC 3.4.21.92]
A9D12_02445: chromosomal replication initiation protein DnaA [K02313]
A9D12_02645: replicative DNA helicase [K02314; EC 5.6.2.3]
A9D12_08905: undecaprenyldiphospho-muramoylpentapeptide beta-N-acetylglucosaminyltransferase [K02563; EC 2.4.1.227]
A9D12_10995: pilin [K02651]
A9D12_11000: pilin [K02651]
A9D12_11005: pilin [K02651]
A9D12_11010: pilus assembly protein [K02651]
A9D12_08935: cell division protein FtsZ [K03531]
A9D12_01870: ATP-dependent protease ATP-binding subunit ClpX [K03544]
A9D12_08900: cell division protein FtsW [K03588; EC 2.4.99.28]
A9D12_08925: cell division protein FtsQ [K03589]
A9D12_08930: cell division protein FtsA [K03590]
A9D12_03695: two-component system response regulator [K11443]
A9D12_10550: RIP metalloprotease RseP [K11749; EC 3.4.24.-]
A9D12_09405: modification methylase [K13581; EC 2.1.1.72]
A9D12_03920: DNA-binding response regulator [K13584]
A9D12_13560: hybrid sensor histidine kinase/response regulator [K13587; EC 2.7.13.3]
A9D12_01810: histidine phosphotransferase [K13588]
A9D12_13520: response regulator [K13589]
